Riboflavin biosynthesis in Lederbergia lenta

Class: Cofactor biosynthesis. Proteins placed by automatic annotation (unreviewed entries).

Sub-pathway: 2-hydroxy-3-oxobutyl phosphate from D-ribulose 5-phosphate
Step 1 of 1: 3,4-dihydroxy-2-butanone-4-phosphate synthase (EC 4.1.99.12); GTP cyclohydrolase II (EC 3.5.4.25). Genes: ribAB (NCTC4824_03064, A0A2X4WTU9)
  D-ribulose 5-phosphate = (2S)-2-hydroxy-3-oxobutyl phosphate + formate + H(+) [RHEA:18457]
  GTP + 4 H2O = 2,5-diamino-6-hydroxy-4-(5-phosphoribosylamino)-pyrimidine + formate + 2 phosphate + 3 H(+) [RHEA:23704]

Sub-pathway: 5-amino-6-(D-ribitylamino)uracil from GTP
Step 2 of 4: diaminohydroxyphosphoribosylaminopyrimidine deaminase (EC 3.5.4.26); 5-amino-6-(5-phosphoribosylamino)uracil reductase (EC 1.1.1.193). Genes: ribD (NCTC4824_03066, A0A2X4Z9K1)
  2,5-diamino-6-hydroxy-4-(5-phosphoribosylamino)-pyrimidine + H2O + H(+) = 5-amino-6-(5-phospho-D-ribosylamino)uracil + NH4(+) [RHEA:21868]
  5-amino-6-(5-phospho-D-ribitylamino)uracil + NADP(+) = 5-amino-6-(5-phospho-D-ribosylamino)uracil + NADPH + H(+) [RHEA:17845]

Sub-pathway: riboflavin from 2-hydroxy-3-oxobutyl phosphate and 5-amino-6-(D-ribitylamino)uracil
Step 1 of 2: 6,7-dimethyl-8-ribityllumazine synthase (EC 2.5.1.78). Genes: ribH (NCTC4824_03063, A0A2X4WE93)
  (2S)-2-hydroxy-3-oxobutyl phosphate + 5-amino-6-(D-ribitylamino)uracil = 6,7-dimethyl-8-(1-D-ribityl)lumazine + phosphate + 2 H2O + H(+) [RHEA:26152]
